Histidine metabolism - Xanthomonas medicagonis
KEGG pathway xmd00340
Organism: Xanthomonas medicagonis (Prokaryotes > Bacteria > other Gammaproteobacteria > Xanthomonas)
The steps and any description are KEGG's general ones. This genome's genes are matched to them by orthology.
Only part of this genome's gene assignments is listed here.
Class: Metabolism > Amino acid metabolism

## Histidine biosynthesis, PRPP => histidine (module M00026, complete in this genome)
(1) 5-Phospho-alpha-D-ribose 1-diphosphate <=> 1-(5-Phospho-D-ribosyl)-ATP. 1-(5-Phospho-D-ribosyl)-ATP + Diphosphate <=> ATP + 5-Phospho-alpha-D-ribose 1-diphosphate (R01071, EC 2.4.2.17). Catalysed by ATP phosphoribosyltransferase: hisG (AB3X07_12200).
(2) 1-(5-Phospho-D-ribosyl)-ATP => Phosphoribosyl-AMP. 1-(5-Phospho-D-ribosyl)-ATP + H2O <=> Phosphoribosyl-AMP + Diphosphate (R04035, EC 3.6.1.31). Catalysed by phosphoribosyl-AMP cyclohydrolase / phosphoribosyl-ATP pyrophosphohydrolase: hisIE (AB3X07_12165).
(3) Phosphoribosyl-AMP => 5-(5-Phospho-D-ribosylaminoformimino)-1-(5-phosphoribosyl)-imidazole-4-carboxamide. Phosphoribosyl-AMP + H2O <=> 5-(5-Phospho-D-ribosylaminoformimino)-1-(5-phosphoribosyl)-imidazole-4-carboxamide (R04037, EC 3.5.4.19). Catalysed by phosphoribosyl-AMP cyclohydrolase / phosphoribosyl-ATP pyrophosphohydrolase: hisIE.
(4) 5-(5-Phospho-D-ribosylaminoformimino)-1-(5-phosphoribosyl)-imidazole-4-carboxamide <=> N-(5'-Phospho-D-1'-ribulosylformimino)-5-amino-1-(5''-phospho-D-ribosyl)-4-imidazolecarboxamide (R04640, EC 5.3.1.16). Catalysed by phosphoribosylformimino-5-aminoimidazole carboxamide ribotide isomerase: hisA (AB3X07_12175).
(5) N-(5'-Phospho-D-1'-ribulosylformimino)-5-amino-1-(5''-phospho-D-ribosyl)-4-imidazolecarboxamide => D-erythro-1-(Imidazol-4-yl)glycerol 3-phosphate. N-(5'-Phospho-D-1'-ribulosylformimino)-5-amino-1-(5''-phospho-D-ribosyl)-4-imidazolecarboxamide + L-Glutamine <=> D-erythro-1-(Imidazol-4-yl)glycerol 3-phosphate + 1-(5'-Phosphoribosyl)-5-amino-4-imidazolecarboxamide + L-Glutamate (R04558, EC 4.3.2.10). Catalysed by imidazole glycerol-phosphate synthase subunit HisF: hisF (AB3X07_12170); imidazole glycerol-phosphate synthase subunit HisH: hisH (AB3X07_12180).
(6) D-erythro-1-(Imidazol-4-yl)glycerol 3-phosphate => 3-(Imidazol-4-yl)-2-oxopropyl phosphate. D-erythro-1-(Imidazol-4-yl)glycerol 3-phosphate <=> 3-(Imidazol-4-yl)-2-oxopropyl phosphate + H2O (R03457, EC 4.2.1.19). Catalysed by imidazoleglycerol-phosphate dehydratase / histidinol-phosphatase: hisB (AB3X07_12185).
(7) 3-(Imidazol-4-yl)-2-oxopropyl phosphate <=> L-Histidinol phosphate. L-Histidinol phosphate + 2-Oxoglutarate <=> 3-(Imidazol-4-yl)-2-oxopropyl phosphate + L-Glutamate (R03243, EC 2.6.1.9). Catalysed by histidinol-phosphate aminotransferase: AB3X07_05090, AB3X07_09705, hisC (AB3X07_12190).
(8) L-Histidinol phosphate => L-Histidinol. L-Histidinol phosphate + H2O <=> L-Histidinol + Orthophosphate (R03013, EC 3.1.3.15). Catalysed by imidazoleglycerol-phosphate dehydratase / histidinol-phosphatase: hisB.
(9) L-Histidinol => L-Histidinal. L-Histidinol + NAD+ <=> L-Histidinal + NADH + H+ (R03012, EC 1.1.1.23). Catalysed by histidinol dehydrogenase: hisD (AB3X07_12195).
(10) L-Histidinal => L-Histidine. L-Histidinal + H2O + NAD+ <=> L-Histidine + NADH + H+ (R01163, EC 1.1.1.23). Catalysed by histidinol dehydrogenase: hisD.

## Histidine degradation, histidine => N-formiminoglutamate => glutamate (module M00045, complete in this genome)
(1) L-Histidine => Urocanate. L-Histidine <=> Urocanate + Ammonia (R01168, EC 4.3.1.3). Catalysed by histidine ammonia-lyase: hutH (AB3X07_09800).
(2) Urocanate => 4-Imidazolone-5-propanoate. 4-Imidazolone-5-propanoate <=> Urocanate + H2O (R02914, EC 4.2.1.49). Catalysed by urocanate hydratase: hutU (AB3X07_09790).
(3) 4-Imidazolone-5-propanoate => N-Formimino-L-glutamate. 4-Imidazolone-5-propanoate + H2O <=> N-Formimino-L-glutamate (R02288, EC 3.5.2.7). Catalysed by imidazolonepropionase: hutI (AB3X07_09805).
(4) N-Formimino-L-glutamate => N-Formyl-L-glutamate. N-Formimino-L-glutamate + H2O <=> N-Formyl-L-glutamate + Ammonia (R02286, EC 3.5.3.13). Catalysed by formimidoylglutamate deiminase: AB3X07_09810.
(5) N-Formyl-L-glutamate => L-Glutamate. N-Formyl-L-glutamate + H2O <=> Formate + L-Glutamate (R00525, EC 3.5.1.68). Catalysed by N-formylglutamate deformylase: hutG (AB3X07_09795).

## Further reactions
- L-Glutamate + L-Cysteine => gamma-L-Glutamyl-L-cysteine. ATP + L-Glutamate + L-Cysteine <=> ADP + Orthophosphate + gamma-L-Glutamyl-L-cysteine (R00894, EC 6.3.2.2). Catalysed by glutamate---cysteine ligase: AB3X07_04435.
- L-Histidine => Hercynine. L-Histidine + 3 S-Adenosyl-L-methionine + H+ <=> Hercynine + 3 S-Adenosyl-L-homocysteine (R01169, EC 2.1.1.44). Catalysed by L-histidine Nalpha-methyltransferase: egtD (AB3X07_06170).
- Imidazole-4-acetaldehyde => Imidazole-4-acetate. Imidazole-4-acetaldehyde + NAD+ + H2O <=> Imidazole-4-acetate + NADH + H+ (R04065, EC 1.2.1.3). Catalysed by aldehyde dehydrogenase (NAD+): AB3X07_08705.
- N-Methylhistamine => Methylimidazole acetaldehyde. N-Methylhistamine + H2O + Oxygen <=> Methylimidazole acetaldehyde + Ammonia + Hydrogen peroxide (R04674, EC 1.4.3.4). Catalysed by monoamine oxidase: AB3X07_05075.

## Modules complete in this genome
- Histidine biosynthesis, PRPP => histidine (M00026)
- Histidine degradation, histidine => N-formiminoglutamate => glutamate (M00045)
